Bacterial secretion system - Lederbergia lenta
KEGG pathway blen03070
Organism: Lederbergia lenta (Prokaryotes > Bacteria > Bacilli > Lederbergia)
Genes are placed on KEGG's reference pathway by orthology. The organism may not use every step.
Class: Environmental Information Processing > Membrane transport

Genes
* secA (NCTC4824_03472): preprotein translocase subunit SecA [K03070; EC 7.4.2.8]
* secE (NCTC4824_00124): preprotein translocase subunit SecE [K03073]
* secG (NCTC4824_03406): preprotein translocase subunit SecG [K03075]
* secY (NCTC4824_00160): preprotein translocase subunit SecY [K03076]
* ffh (NCTC4824_02694): signal recognition particle subunit SRP54 [K03106; EC 3.6.5.4]
* ftsY (NCTC4824_02696): fused signal recognition particle receptor [K03110]
* tatAd (NCTC4824_00649): sec-independent protein translocase protein TatA [K03116]
* tatA (NCTC4824_00776): sec-independent protein translocase protein TatA [K03116]
* tatCY (NCTC4824_00648): sec-independent protein translocase protein TatC [K03118]
* tatC (NCTC4824_00777): sec-independent protein translocase protein TatC [K03118]
* yajC (NCTC4824_01571): preprotein translocase subunit YajC [K03210]
* misCB (NCTC4824_00517): YidC/Oxa1 family membrane protein insertase [K03217]
* misCA (NCTC4824_04295): YidC/Oxa1 family membrane protein insertase [K03217]
* secDF (NCTC4824_01576): SecD/SecF fusion protein [K12257]
